Organism: Cenchrus purpureus
Source: MapMan bin assignment (PLAZA 5.0)

Protein (41):
GWHGAORA025800, GWHGAORA045361, GWHGAORA061193, GWHGAORA027254, GWHGAORA029209, GWHGAORA060437, GWHGAORA007467, GWHGAORA030518, GWHGAORA063184, GWHGAORA024991, GWHGAORA055581, GWHGAORA036976, GWHGAORA023336, GWHGAORA036286, GWHGAORA012024, GWHGAORA041768, GWHGAORA033193, GWHGAORA012096, GWHGAORA045890, GWHGAORA037235, GWHGAORA051998, GWHGAORA050175, GWHGAORA063224, GWHGAORA003262, GWHGAORA057257,
GWHGAORA020657, GWHGAORA063203, GWHGAORA011633, GWHGAORA027161, GWHGAORA018628, GWHGAORA021287, GWHGAORA038215, GWHGAORA061283, GWHGAORA031042, GWHGAORA063205, GWHGAORA012259, GWHGAORA048343, GWHGAORA043528, GWHGAORA031059, GWHGAORA025696, GWHGAORA002443

MapMan bin: Vesicle trafficking > post-Golgi trafficking > vesicle tethering > RAB-GTPase activation
Identifier: 22.3.4.2
Parent bin: Vesicle trafficking > post-Golgi trafficking > vesicle tethering
Child terms with annotated genes: Vesicle trafficking > post-Golgi trafficking > vesicle tethering > RAB-GTPase activation > RAB-GTPase-activating protein (RAB-GAP) (41)
